N-acetylneuraminate degradation in Photobacterium carnosum

Class: Amino-sugar metabolism. Proteins placed by automatic annotation (unreviewed entries).

Sub-pathway: D-fructose 6-phosphate from N-acetylneuraminate
Step 3 of 5: N-acylglucosamine-6-phosphate 2-epimerase (EC 5.1.3.9). Genes: nanE (CIK00_16430, A0A2N4UP32)
  an N-acyl-D-glucosamine 6-phosphate = an N-acyl-D-mannosamine 6-phosphate [RHEA:23932]
Step 5 of 5: glucosamine-6-phosphate deaminase (EC 3.5.99.6). Genes: nagB (CIK00_01695, A0A2N4UXP4)
  alpha-D-glucosamine 6-phosphate + H2O = beta-D-fructose 6-phosphate + NH4(+) [RHEA:12172]
